Exchange and demand reactions in Caldanaerovirga acetigignens DSM 18802
Subsystem of EMBL GEMs Caldanaerovirga acetigignens DSM 18802, a genome-scale metabolic model of Caldanaerovirga acetigignens DSM 18802. It holds 134 reactions.

Boundary reactions, extracellular space, both ways: (S)-Propane-1,2-diol; D-Glucose; H2O; H+; L-Leucine; 3-Methylbutanoic acid; L-alanine-D-glutamate-meso-2,6-diaminoheptanedioate; 4-Aminobenzoate; L-Alanine; Chloride; 5-Methylthio-D-ribose; 6-Phospho-D-gluconate; L-Arabinose; Acetoacetate; Acetaldehyde; N-Acetyl-D-glucosamine; Acetate; Phosphate; Riboflavin; Ammonium; Adenine; L-Malate; D-Alanyl-D-alanine; L-Asparagine; L-Cysteine; D-Alanine; L-Serine; L-Threonine; L-Arginine; Cys-Gly; N-Acetyl-D-glucosamine(anhydrous)N-Acetylmuramic acid; Fe3+; Arbutin; L-Lysine; L-Aspartate; Arsenite; Arsenate; Potassium; L-Proline; Beta-Alanine; Cellobiose; Methanol; Alpha Methyl D glucoside; Beta Methylglucoside; Butanesulfonate; Butyrate (n-C4:0); Benzoate; Calcium; 1,5-Diaminopentane; Citrate; L-Citrulline; Magnesium; Mn2+; Co2+; Zinc; Succinate; Formate; Oxalate; CO2; Cytosine; Cu2+; O2; L-Glutamate; 2-Dehydro-3-deoxy-D-gluconate; D-Galacturonate; Ethanol; H2; Fe2+; Folate; D-Fructose; Sn-Glycero-3-phosphoethanolamine; Glycerophosphoglycerol; D-Galactarate; Galactitol; D-Gluconate; D-Glucarate; D-Glucuronate; Glycerol; Guanine; Hydrogen sulfide; Protoheme; 4-Hydroxyphenylacetate; Hydroquinone; Hypoxanthine; L-Idonate; L-Isoleucine; L-Lactate; D-Mannose; Two linked disacharide pentapeptide murein units (uncrosslinked, middle of chain); Two disacharide linked murein units, pentapeptide crosslinked tetrapeptide (A2pm->D-ala) (middle of chain); Two disacharide linked murein units, pentapeptide corsslinked tripeptide (A2pm->A2pm) (middle of chain); Three linked disacharide pentapeptide murein units (uncrosslinked, middle of chain); Three disacharide linked murein units (pentapeptide crosslinked tetrapeptide (A2pm->D-ala) tetrapeptide corsslinked tetrapeptide (A2pm->D-ala)) (middle of chain); Two disacharide linked murein units, tetrapeptide corsslinked tetrapeptide (A2pm->D-ala) (middle of chain); Three disacharide linked murein units (tetrapeptide crosslinked tetrapeptide (A2pm->D-ala) & tetrapeptide corsslinked tetrapeptide (A2pm->D-ala)) (middle of chain); Two linked disacharide pentapeptide and tetrapeptide murein units (uncrosslinked, middle of chain); Two linked disacharide tetrapeptide murein units (uncrosslinked, middle of chain); Two linked disacharide tetrapeptide and tripeptide murein units (uncrosslinked, middle of chain); Two linked disacharide pentapeptide and tripeptide murein units (uncrosslinked, middle of chain); Melibiose; L-Methionine; D-Mannitol; Molybdate; Undecaprenyl-diphospho-N-acetylmuramoyl-(N-acetylglucosamine)-L-ala-D-glu-meso-2,6-diaminopimeloyl-D-ala-D-ala; Undecaprenyl diphosphate; Methanesulfonate; Nitrous oxide; Nitrogen; NMN; Nitrite; Nitrate; Undecaprenyl diphosphate galactose-rhamnose-mannose-abequose-acetyl; Phenylacetic acid; Propionate (n-C3:0); Pyruvate; Sulfate; L-Tryptophan; L-Valine; Raffinose; Spermidine; Urea; D-Ribose; D-Sorbitol; Sulfur; Thiamin; Toluene; Undecaprenyl phosphate; Uracil.

Boundary reactions, cytosol, leaves the system: 4-Hydroxy-benzyl alcohol; 5'-deoxyribose; Bis-molybdopterin guanine dinucleotide; 4-hydroxy-5-methyl-3(2H)-furanone; Lipoate (protein bound); Siroheme.